A/V-type ATP synthase in Halocatena salina AD-1

Genome GCF_023115355.1 (Euryarchaeota); 8 of 8 orthologous groups present.

- NtpA, Archaeal/vacuolar-type H+-ATPase catalytic subunit A/Vma1 (COG1155; EC 7.1.2.2): MW046_RS08920 (WP_247992763.1, 588 aa)
  ATP + H2O + 4 H(+)(in) = ADP + phosphate + 5 H(+)(out)
- NtpB, Archaeal/vacuolar-type H+-ATPase subunit B/Vma2 (COG1156; EC 7.1.2.2): MW046_RS08915 (WP_247992762.1, 473 aa)
  ATP + H2O + 4 H(+)(in) = ADP + phosphate + 5 H(+)(out)
- NtpI, Archaeal/vacuolar-type H+-ATPase subunit I/STV1 (COG1269; EC 7.1.2.2): MW046_RS08945 (WP_247992768.1, 741 aa)
  ATP + H2O + 4 H(+)(in) = ADP + phosphate + 5 H(+)(out)
- NtpE, Archaeal/vacuolar-type H+-ATPase subunit E/Vma4 (COG1390; EC 7.1.2.2): MW046_RS08935 (WP_247992766.1, 200 aa)
  ATP + H2O + 4 H(+)(in) = ADP + phosphate + 5 H(+)(out)
- NtpD, Archaeal/vacuolar-type H+-ATPase subunit D/Vma8 (COG1394; EC 7.1.2.2): MW046_RS03035 (WP_247994096.1, 232 aa)
  ATP + H2O + 4 H(+)(in) = ADP + phosphate + 5 H(+)(out)
- NtpF, Archaeal/vacuolar-type H+-ATPase subunit F/Vma7 (COG1436; EC 7.1.2.2): MW046_RS08925 (WP_247992764.1, 113 aa)
  ATP + H2O + 4 H(+)(in) = ADP + phosphate + 5 H(+)(out)
- NtpC, Archaeal/vacuolar-type H+-ATPase subunit C/Vma6 (COG1527; EC 7.1.2.2): MW046_RS08930 (WP_247992765.1, 351 aa)
  ATP + H2O + 4 H(+)(in) = ADP + phosphate + 5 H(+)(out)
- NtpH, Archaeal/vacuolar-type H+-ATPase subunit H (COG2811; EC 7.1.2.2): MW046_RS08950 (WP_247992769.1, 110 aa)
  ATP + H2O + 4 H(+)(in) = ADP + phosphate + 5 H(+)(out)
